Organism: Marchantia polymorpha
Source: MapMan bin assignment (PLAZA 5.0)

Helicase (1):
Mapoly0134s0010

R-loop removal (2):
Mapoly0045s0036, Mapoly0014s0219

MapMan bin: RNA biosynthesis > RNA polymerase II-dependent transcription > transcription termination
Identifier: 15.3.6
Parent bin: RNA biosynthesis > RNA polymerase II-dependent transcription
Child terms with annotated genes: RNA biosynthesis > RNA polymerase II-dependent transcription > transcription termination > helicase (SEN1) (1); RNA biosynthesis > RNA polymerase II-dependent transcription > transcription termination > R-loop removal (2)
